MapMan bin: Solute transport > channels > calcium-dependent anion channel (Ca-ClC)
Species: Cucumis sativus
Database: MapMan bin assignment (MapMan store resource 536)
Identifier: 24.3.14
Parent bin: Solute transport > channels

Genes assigned to this bin (1):
- csav3_7g034930
